One subsystem of Path2Models BMID000000141879, a genome-scale metabolic model of Psychrobacter cryohalolentis (strain K5): 27 reactions and 36 genes.
The model assigns no subsystems; reactions are grouped by the KEGG pathway of their KEGG reaction, so a group may be only a fragment of its pathway. Arrows are two-way because the pipeline did not curate directions.

- acetoacetate + succinyl-CoA(5-) ⇌ acetoacetyl-CoA(4-) + succinate(2-) in the intracellular. succinyl-CoA:acetoacetate CoA-transferase (EC 2.8.3.5), encoded by PCRYO_RS08115 or PCRYO_RS08120.
- CoA + acetoacetyl-CoA(4-) ⇌ 2 acetyl-CoA(4-) in the intracellular. Acetyl-CoA:acetyl-CoA C-acetyltransferase (EC 2.3.1.16, 2.3.1.9), encoded by PCRYO_RS01455 or PCRYO_RS05500 or PCRYO_RS06340 or pcaF or PCRYO_RS07845.
- acetoacetate + acetyl-CoA(4-) ⇌ (3S)-3-hydroxy-3-methylglutaryl-CoA(5-) in the intracellular. (S)-3-hydroxy-3-methylglutaryl-CoA acetoacetate-lyase (acetyl-CoA-forming) (EC 4.1.3.4), encoded by PCRYO_RS01780.
- H2O + 3-methylglutaconyl-CoA ⇌ (3S)-3-hydroxy-3-methylglutaryl-CoA(5-) in the intracellular. (S)-3-Hydroxy-3-methylglutaryl-CoA hydro-lyase (trans-3-methylglutaconyl-CoA-forming) (EC 4.2.1.18), encoded by PCRYO_RS01770.
- CoA + 2-methylacetoacetyl-CoA(4-) ⇌ acetyl-CoA(4-) + propionyl-CoA(4-) in the intracellular. acetyl-CoA:propanoyl-CoA 2-C-acetyltransferase (EC 2.3.1.16, 2.3.1.9), encoded by fadA.
- CoA + NAD(+) + (S)-methylmalonate semialdehyde ⇌ NADH(2-) + CO(2) + propionyl-CoA(4-) in the intracellular. (S)-Methylmalonate semialdehyde:NAD+ oxidoreductase (CoA-propanoylating) (EC 1.2.1.27), encoded by PCRYO_RS07735.
- 2 H(+) + (S)-3-methyl-2-oxovalerate + Thiamine diphosphate ⇌ CO(2) + 2-Methyl-1-hydroxybutyl-TPP in the intracellular. R07603 (EC 1.2.4.4), encoded by lpdA or PCRYO_RS04020.
- H(+) + [Dihydrolipoyllysine-residue (2-methylpropanoyl)transferase] S-(2-methylbutanoyl)dihydrolipoyllysine + Thiamine diphosphate ⇌ 2-Methyl-1-hydroxybutyl-TPP + Enzyme N6-(lipoyl)lysine in the intracellular. R07604 (EC 1.2.4.4), encoded by lpdA or PCRYO_RS04020.
- H(+) + NADH(2-) + Enzyme N6-(lipoyl)lysine ⇌ dihydrolipoylprotein + NAD(+) in the intracellular. enzyme N6-(dihydrolipoyl)lysine:NAD+ oxidoreductase (EC 1.8.1.4), encoded by lpdA or PCRYO_RS04020 or PCRYO_RS00570 or odhB or aceE or PCRYO_RS05415.
- dihydrolipoylprotein + 2-methylbutanoyl-CoA ⇌ CoA + [Dihydrolipoyllysine-residue (2-methylpropanoyl)transferase] S-(2-methylbutanoyl)dihydrolipoyllysine in the intracellular. (S)-2-methylbutanoyl-CoA:enzyme N6-(dihydrolipoyl)lysine S-(2-methylbutanoyl)transferase (EC 2.3.1.168), encoded by lpdA or PCRYO_RS04020.
- 3-hydroxy-2-isobutyrate + NAD(+) ⇌ H(+) + NADH(2-) + (S)-methylmalonate semialdehyde in the intracellular. 3-Hydroxy-2-methylpropanoate:NAD+ oxidoreductase (EC 1.1.1.31, 1.1.1.35), encoded by PCRYO_RS07850 or fadB or mmsB or MetaCyc_GHE9_1544_MONOMER.
- H2O + NAD(+) + (S)-methylmalonate semialdehyde ⇌ 2 H(+) + NADH(2-) + methylmalonate(2-) in the intracellular. (S)-Methylmalonate semialdehyde:NAD+ oxidoreductase (EC 1.2.1.3), encoded by amaB or PCRYO_RS05235 or PCRYO_RS06240 or PCRYO_RS09275 or exaC.
- H(+) + NADH(2-) + 2-methylacetoacetyl-CoA(4-) ⇌ (2S,3S)-3-hydroxy-2-methylbutanoyl-CoA(4-) + NAD(+) in the intracellular. (2S,3S)-3-hydroxy-2-methylbutanoyl-CoA:NAD+ oxidoreductase (EC 1.1.1.178, 1.1.1.35), encoded by PCRYO_RS07850 or fadB.
- H2O + 2-methylbut-2-enoyl-CoA ⇌ (2S,3S)-3-hydroxy-2-methylbutanoyl-CoA(4-) in the intracellular. (2S,3S)-3-Hydroxy-2-methylbutanoyl-CoA hydro-liase (EC 4.2.1.17), encoded by PCRYO_RS07850 or fadB.
- H(+) + NADH(2-) + NH4(+) + 4-methyl-2-oxopentanoate ⇌ L-leucine zwitterion + H2O + NAD(+) in the intracellular. L-leucine:NAD+ oxidoreductase (deaminating) (EC 1.4.1.9), encoded by PCRYO_RS06040.
- 4-methyl-2-oxopentanoate + L-glutamate ⇌ L-leucine zwitterion + 2-oxoglutarate in the intracellular. L-Leucine:2-oxoglutarate aminotransferase (EC 2.6.1.42, 2.6.1.6, 2.6.1.67), encoded by PCRYO_RS06040 or MetaCyc_GHE9_1206_MONOMER.
- 3-methyl-2-oxobutanoate + L-glutamate ⇌ L-valine zwitterion + 2-oxoglutarate in the intracellular. L-Valine:2-oxoglutarate aminotransferase (EC 2.6.1.42, 2.6.1.6), encoded by PCRYO_RS06040 or PCRYO_RS03595 or PCRYO_RS12555 or MetaCyc_GHE9_1206_MONOMER.
- 2-oxoglutarate + L-isoleucine zwitterion ⇌ (S)-3-methyl-2-oxovalerate + L-glutamate in the intracellular. L-Isoleucine:2-oxoglutarate aminotransferase (EC 2.6.1.42, 2.6.1.67), encoded by PCRYO_RS06040 or MetaCyc_GHE9_1206_MONOMER.
- H2O + L-isoleucine zwitterion + dioxygen ⇌ NH4(+) + hydrogen peroxide + (S)-3-methyl-2-oxovalerate in the intracellular. L-Isoleucine:oxygen oxidoreductase (deaminating) (EC 1.4.3.2), encoded by PCRYO_RS06040.
- H(+) + NADH(2-) + NH4(+) + 3-methyl-2-oxobutanoate ⇌ L-valine zwitterion + H2O + NAD(+) in the intracellular. L-Valine:NAD+ oxidoreductase(deaminating) (EC 1.4.1.23, 1.4.1.9), encoded by PCRYO_RS03595 or PCRYO_RS06040 or PCRYO_RS12555.
- 2-oxoglutarate + (S)-3-aminoisobutyric acid zwitterion ⇌ L-glutamate + (S)-methylmalonate semialdehyde in the intracellular. L-3-amino-isobutanoate:2-oxoglutarate aminotransferase (EC 2.6.1.22), encoded by gabT or MetaCyc_GHE9_848_MONOMER.
- H(+) + ADP + phosphate + 3-methylglutaconyl-CoA ⇌ ATP + 3-methylbut-2-enoyl-CoA + bicarbonate in the intracellular. 3-Methylcrotonoyl-CoA:carbon-dioxide ligase (ADP-forming) (EC 6.4.1.4), encoded by PCRYO_RS01765 or PCRYO_RS01775.
- H2O + 3-methylbut-2-enoyl-CoA ⇌ 3-hydroxyisovaleryl-CoA in the intracellular. 3-Hydroxyisopentyl-CoA hydro-lyase (EC 4.2.1.17), encoded by PCRYO_RS07850 or fadB.
- H(+) + isovaleryl-CoA + FAD ⇌ H(+) + FADH2 + 3-methylbut-2-enoyl-CoA in the intracellular. 3-methylbutanoyl-CoA:(acceptor) 2,3-oxidoreductase (EC 1.3.8.4, 1.3.8.7, 1.3.99.10, 1.3.99.3), encoded by PCRYO_RS01785.
- H2O + methacrylyl-CoA ⇌ (S)-3-hydroxyisobutyryl-CoA in the intracellular. (S)-3-Hydroxyisobutyryl-CoA hydro-lyase (EC 4.2.1.17), encoded by PCRYO_RS07850 or fadB.
- AH2 + methacrylyl-CoA ⇌ isobutyryl-CoA + an oxidized electron acceptor in the intracellular. 2-methylpropanoyl-CoA:(acceptor) 2,3-oxidoreductase (EC 1.3.8.1, 1.3.8.7, 1.3.99.-, 1.3.99.12), encoded by PCRYO_RS04455.
- AH2 + 2-methylbut-2-enoyl-CoA ⇌ 2-methylbutanoyl-CoA + an oxidized electron acceptor in the intracellular. (S)-2-methylbutanoyl-CoA:acceptor 2,3-oxidoreductase (EC 1.3.8.1, 1.3.8.7, 1.3.99.12, 1.3.99.2, 1.3.99.3), encoded by PCRYO_RS04455.

Genes: lpdA, PCRYO_RS04020, PCRYO_RS00570, odhB, aceE, PCRYO_RS05415, PCRYO_RS01455, PCRYO_RS05500, PCRYO_RS06340, pcaF, PCRYO_RS07845, PCRYO_RS01780, PCRYO_RS08115, PCRYO_RS08120, PCRYO_RS01770, PCRYO_RS01765, PCRYO_RS01775, PCRYO_RS07850, fadB, PCRYO_RS01785, PCRYO_RS06040, PCRYO_RS03595, PCRYO_RS12555, MetaCyc_GHE9_1206_MONOMER, fadA, mmsB, MetaCyc_GHE9_1544_MONOMER, amaB, PCRYO_RS05235, PCRYO_RS06240, PCRYO_RS09275, exaC, PCRYO_RS07735, gabT, MetaCyc_GHE9_848_MONOMER, PCRYO_RS04455

Subsystem: Valine, leucine and isoleucine degradation